L-lysine degradation via saccharopine pathway in Seriola dumerili

Class: Amino-acid degradation. Proteins placed by automatic annotation (unreviewed entries).

Sub-pathway: glutaryl-CoA from L-lysine
Step 1 of 6: saccharopine dehydrogenase (NADP(+), L-lysine-forming) (EC 1.5.1.8); saccharopine dehydrogenase (NAD(+), L-glutamate-forming) (EC 1.5.1.9). Genes: ENSSDUG00000015904.1 (A0A3B4UTL5)
  L-saccharopine + NADP(+) + H2O = L-lysine + 2-oxoglutarate + NADPH + H(+) [RHEA:19373]
  L-saccharopine + NAD(+) + H2O = (S)-2-amino-6-oxohexanoate + L-glutamate + NADH + H(+) [RHEA:24520]

Not placed at a step:
Other members. Genes: ENSSDUG00000003729.1 (A0A3B4TGH3), ENSSDUG00000015306.1 (A0A3B4URF7)
